# Mismatch repair - Aeromonas jandaei
KEGG pathway ajd03430
Organism: Aeromonas jandaei (Prokaryotes > Bacteria > other Gammaproteobacteria > Aeromonas)
Genes are placed on KEGG's reference pathway by orthology. The organism may not use every step.
Class: Genetic Information Processing > Replication and repair

DNA mismatch repair (MMR) is a highly conserved biological pathway that plays a key role in maintaining genomic stability. MMR corrects DNA mismatches generated during DNA replication, thereby preventing mutations from becoming permanent in dividing cells. MMR also suppresses homologous recombination and was recently shown to play a role in DNA damage signaling. Defects in MMR are associated with genome-wide instability, predisposition to certain types of cancer including HNPCC, resistance to certain chemotherapeutic agents, and abnormalities in meiosis and sterility in mammalian systems. The Escherichia coli MMR pathway has been extensively studied and is well characterized. In E. coli, the mismatch-activated MutS-MutL-ATP complex licenses MutH to incise the nearest unmethylated GATC sequence. UvrD and an exonuclease generate a gap. This gap is filled by pol III and DNA ligase. The GATC sites are then methylated by Dam. Several human MMR proteins have been identified based on their homology to E. coli MMR proteins. These include human homologs of MutS and MutL. Although E. coli MutS and MutL proteins are homodimers, human MutS and MutL homologs are heterodimers. The role of hemimethylated dGATC sites as a signal for strand discrimination is not conserved from E. coli to human. Human MMR is presumed to be nick-directed in vivo, and is thought to discriminate daughter and template strands using a strand-specific nick.

## Genes
holB (I6H43_00080): DNA polymerase III subunit delta' [K02341; EC 2.7.7.7]
dnaX (I6H43_01050): DNA polymerase III subunit gamma/tau [K02343; EC 2.7.7.7]
I6H43_04945: hypothetical protein [K01972; EC 6.5.1.2]
dnaE (I6H43_05280): DNA polymerase III subunit alpha [K02337; EC 2.7.7.7]
xseB (I6H43_05940): exodeoxyribonuclease VII small subunit [K03602; EC 3.1.11.6]
I6H43_06485: DUF3283 family protein [K02345; EC 2.7.7.7]
mutL (I6H43_06750): DNA mismatch repair endonuclease MutL [K03572]
I6H43_07300: DNA polymerase III subunit psi [K02344; EC 2.7.7.7]
mutH (I6H43_07605): DNA mismatch repair endonuclease MutH [K03573]
I6H43_08265: single-strand DNA-binding protein [K03111]
dnaN (I6H43_10685): DNA polymerase III subunit beta [K02338; EC 2.7.7.7]
uvrD (I6H43_11140): DNA helicase II [K03657; EC 5.6.2.4]
I6H43_12075: DNA polymerase III subunit chi [K02339; EC 2.7.7.7]
mutS (I6H43_13020): DNA mismatch repair protein MutS [K03555]
holA (I6H43_15755): DNA polymerase III subunit delta [K02340; EC 2.7.7.7]
recJ (I6H43_15815): single-stranded-DNA-specific exonuclease RecJ [K07462; EC 3.1.-.-]
I6H43_16150: Dam family site-specific DNA-(adenine-N6)-methyltransferase [K06223; EC 2.1.1.72]
I6H43_17660: DUF3283 family protein [K02345; EC 2.7.7.7]
dnaQ (I6H43_18300): DNA polymerase III subunit epsilon [K02342; EC 2.7.7.7]
xseA (I6H43_20210): exodeoxyribonuclease VII large subunit [K03601; EC 3.1.11.6]
I6H43_20375: 3'-5' exonuclease [K02342; EC 2.7.7.7]
sbcB (I6H43_20740): exodeoxyribonuclease I [K01141; EC 3.1.11.1]
